L-cysteine biosynthesis in Intestinimonas butyriciproducens

Class: Amino-acid biosynthesis. Proteins placed by automatic annotation (unreviewed entries).

Sub-pathway: L-cysteine from L-serine
Step 1 of 2: serine O-acetyltransferase (EC 2.3.1.30). Genes: IB211_02180c (A0A0S2W5J2)
  L-serine + acetyl-CoA = O-acetyl-L-serine + CoA [RHEA:24560]
Step 2 of 2: cysteine synthase (EC 2.5.1.47). Genes: IB211_00814c (A0A0S2W1G9)
  O-acetyl-L-serine + hydrogen sulfide = L-cysteine + acetate [RHEA:14829]
